AALP_AA8G504600 targets
Arabis alpina, PlantRegMap

Method: promoter motif matches that lie in conserved elements or pass the FunTFBS conservation filter

Targets with a functional binding site (FunTFBS) (6):
AALP_AA1G040600, AALP_AA2G106100, AALP_AA5G280400, AALP_AA6G063700, AALP_AA7G265500, AALP_AA8G204100

Targets with a motif in a conserved element (41):
AALP_AA3G036800, AALP_AA1G269600, AALP_AA5G126900, AALP_AA2G242900, AALP_AA1G108000, AALP_AA5G277700, AALP_AA4G018200, AALP_AA2G159500, AALP_AA2G129600, AALP_AA3G042900, AALP_AA7G232400, AALP_AA7G095400, AALP_AA6G342200, AALP_AA4G195900, AALP_AA2G246000, AALP_AA7G243300, AALP_AA1G166100, AALP_AAs47561U001100, AALP_AA7G077800, AALP_AA2G244000, AALP_AA7G025300, AALP_AA6G212800, AALP_AA6G081700, AALP_AA1G118300, AALP_AA8G489500,
AALP_AA2G251700, AALP_AA6G257000, AALP_AA4G024500, AALP_AA6G324100, AALP_AA3G101200, AALP_AA3G030700, AALP_AA4G228600, AALP_AA6G185600, AALP_AA7G046800, AALP_AA8G245900, AALP_AA8G041500, AALP_AA4G065500, AALP_AA2G110100, AALP_AA8G507100, AALP_AA7G139600, AALP_AA4G056200
